One subsystem of EMBL GEMs Porphyrobacter donghaensis CCH1 A1, a genome-scale metabolic model of Porphyrobacter donghaensis CCH1 A1: 33 reactions and 15 genes.
The model file names no subsystems; reactions are grouped by the subsystem or pathway that their identifiers have in BiGG, VMH, KEGG or MetaCyc, so a group may be only a fragment of its pathway.

- Acetaldehyde [extracellular space] <=> Acetaldehyde [cytosol]. Acetaldehyde reversible transport, spontaneous (no gene).
- 2-Oxoglutarate [extracellular space] + H+ [extracellular space] <=> 2-Oxoglutarate [cytosol] + H+ [cytosol]. 2 oxoglutarate reversible transport via symport, encoded by WP_073974285.1.
- L-Arginine [extracellular space] + H+ [extracellular space] => L-Arginine [cytosol] + H+ [cytosol]. L arganine reversible transport via proton symport, encoded by WP_073974925.1.
- L-Arginine [extracellular space] <=> L-Arginine [cytosol]. ARGtiDF, encoded by WP_073974925.1.
- Benzoate [extracellular space] <=> Benzoate [cytosol]. Benzoate transport (diffusion), spontaneous (no gene).
- Choline [extracellular space] + H+ [extracellular space] <=> Choline [cytosol] + H+ [cytosol]. Choline transport via proton symport, no gene assigned.
- CO2 [extracellular space] <=> CO2 [cytosol]. CO2 transporter via diffusion, spontaneous (no gene).
- Deoxyadenosine [extracellular space] + H+ [extracellular space] => Deoxyadenosine [cytosol] + H+ [cytosol]. Deoxyadenosine transport in via proton symport, encoded by WP_073976158.1.
- Deoxycytidine [extracellular space] + H+ [extracellular space] => Deoxycytidine [cytosol] + H+ [cytosol]. Deoxycytidine transport in via proton symport, encoded by WP_073976158.1.
- H+ [extracellular space] + D-Lactate [extracellular space] <=> H+ [cytosol] + D-Lactate [cytosol]. D lactate transport via proton symport, no gene assigned.
- Deoxyuridine [extracellular space] + H+ [extracellular space] => Deoxyuridine [cytosol] + H+ [cytosol]. Deoxyuridine transport in via proton symport, encoded by WP_073976158.1.
- Ethanolamine [extracellular space] <=> Ethanolamine [cytosol]. Ethanolamine transport via diffusion  extracellular, no gene assigned.
- D-Glucose [extracellular space] + H+ [extracellular space] => D-Glucose [cytosol] + H+ [cytosol]. D-glucose transport in via proton symport, encoded by WP_073973836.1.
- Glycolate [extracellular space] + H+ [extracellular space] <=> Glycolate [cytosol] + H+ [cytosol]. Glycolate transport via proton symport, reversible, no gene assigned.
- H2O [extracellular space] <=> H2O [cytosol]. H2O transport via diffusion, spontaneous (no gene).
- Hydrogen sulfide [extracellular space] <=> Hydrogen sulfide [cytosol]. H2St, spontaneous (no gene).
- Hypoxanthine [extracellular space] <=> Hypoxanthine [cytosol]. Hypoxanthine transport, no gene assigned.
- H+ [extracellular space] + Potassium [extracellular space] => H+ [cytosol] + Potassium [cytosol]. Potassium reversible transport  via proton symport, encoded by WP_081095074.1 or (WP_073973023.1 and WP_081095074.1).
- H+ [extracellular space] + Lactose [extracellular space] <=> H+ [cytosol] + Lactose [cytosol]. Lactose transport via proton symport, no gene assigned.
- L-Lysine [extracellular space] <=> L-Lysine [cytosol]. LYStiDF, encoded by WP_073974925.1.
- Sodium [cytosol] + H+ [extracellular space] => H+ [cytosol] + Sodium [extracellular space]. Sodium proton antiporter  HNA is 11, encoded by WP_073974685.1 or WP_073974687.1 or WP_073974698.1 or WP_073975021.1 or WP_073976992.1.
- Ammonium [extracellular space] <=> Ammonium [cytosol]. Ammonia reversible transport, spontaneous (no gene).
- Nitric oxide [extracellular space] <=> Nitric oxide [cytosol]. NO transport (diffusion), no gene assigned.
- O2 [extracellular space] <=> O2 [cytosol]. O2 transport  diffusion, spontaneous (no gene).
- Ornithine [extracellular space] <=> Ornithine [cytosol]. Ornithine transport via diffusion, encoded by WP_073974925.1.
- H+ [extracellular space] + L-Proline [extracellular space] <=> H+ [cytosol] + L-Proline [cytosol]. L proline reversible transport via proton symport, encoded by WP_073975577.1 or WP_073977791.1.
- Sodium [extracellular space] + L-Proline [extracellular space] => Sodium [cytosol] + L-Proline [cytosol]. Na+/Proline-L symporter, encoded by WP_073977791.1.
- 2 Sodium [extracellular space] + Sulfate [extracellular space] => 2 Sodium [cytosol] + Sulfate [cytosol]. SO4t4 2, encoded by WP_073974934.1.
- Spermidine [cytosol] + H+ [extracellular space] => H+ [cytosol] + Spermidine [extracellular space]. Spermidine transport out via proton antiport, no gene assigned.
- H+ [extracellular space] + Succinate [extracellular space] <=> H+ [cytosol] + Succinate [cytosol]. Succinate transport via proton symport, encoded by WP_073974770.1.
- H+ [extracellular space] + Uridine [extracellular space] => H+ [cytosol] + Uridine [cytosol]. Uridine transport in via proton symport, encoded by WP_073976158.1.
- Xanthine [extracellular space] <=> Xanthine [cytosol]. Xanthine reversible transport, no gene assigned.
- H+ [extracellular space] + Xanthosine [extracellular space] <=> H+ [cytosol] + Xanthosine [cytosol]. Xanthosine transport in via proton symport, no gene assigned.

Subsystem: Transport, extracellular